A KEGG organism pathway
Organism: Candidatus Vallotiella hemipterorum (Prokaryotes > Bacteria > Betaproteobacteria > Vallotiella)
Projected from a reference pathway through KEGG orthologs, so not all of it need apply to this organism.

Reaction sequence 1
(1) beta-D-Glucose 6-phosphate => D-Glucono-1,5-lactone 6-phosphate. beta-D-Glucose 6-phosphate + NADP+ <=> D-Glucono-1,5-lactone 6-phosphate + NADPH + H+ (R02736, EC 1.1.1.363, 1.1.1.49). Catalysed by glucose-6-phosphate 1-dehydrogenase: zwf (MYVALT_G_02240).
(2) D-Glucono-1,5-lactone 6-phosphate => 6-Phospho-D-gluconate. D-Glucono-1,5-lactone 6-phosphate + H2O <=> 6-Phospho-D-gluconate (R02035, EC 3.1.1.31). Catalysed by 6-phosphogluconolactonase: pgl (MYVALT_G_02250).
(3) 6-Phospho-D-gluconate => 2-Dehydro-3-deoxy-6-phospho-D-gluconate. 6-Phospho-D-gluconate <=> 2-Dehydro-3-deoxy-6-phospho-D-gluconate + H2O (R02036, EC 4.2.1.12). Catalysed by phosphogluconate dehydratase: edd (MYVALT_F_00550).
(4) 2-Dehydro-3-deoxy-6-phospho-D-gluconate <=> D-Glyceraldehyde 3-phosphate + Pyruvate (R05605, EC 4.1.2.14). Catalysed by 2-dehydro-3-deoxyphosphogluconate aldolase / (4S)-4-hydroxy-2-oxoglutarate aldolase: eda (MYVALT_F_00560).

Reaction sequence 2 (genes listed for only part of it)
(1) beta-D-Glucose 6-phosphate => D-Glucono-1,5-lactone 6-phosphate. Reaction R02736 (zwf), as in step 1 of reaction sequence 1. Alternatively: beta-D-Glucose 6-phosphate + NAD+ <=> D-Glucono-1,5-lactone 6-phosphate + NADH + H+ (R10907, EC 1.1.1.363). Catalysed by glucose-6-phosphate 1-dehydrogenase: zwf.
(2) D-Glucono-1,5-lactone 6-phosphate => 6-Phospho-D-gluconate. Reaction R02035 (pgl), as in step 2 of reaction sequence 1.
(3) 6-Phospho-D-gluconate => D-Ribulose 5-phosphate. Reaction R01528 or R10221. No gene is listed for this step.
(4) D-Ribulose 5-phosphate <=> D-Xylulose 5-phosphate (R01529, EC 5.1.3.1). Catalysed by ribulose-phosphate 3-epimerase: rpe (MYVALT_E_00690).
(5) From the product of step 3: D-Ribulose 5-phosphate <=> D-Ribose 5-phosphate. D-Ribose 5-phosphate <=> D-Ribulose 5-phosphate (R01056, EC 5.3.1.6). Catalysed by ribose 5-phosphate isomerase A: rpiA (MYVALT_F_03280).
(6) D-Ribose 5-phosphate + D-Xylulose 5-phosphate <=> Sedoheptulose 7-phosphate + D-Glyceraldehyde 3-phosphate. Sedoheptulose 7-phosphate + D-Glyceraldehyde 3-phosphate <=> D-Ribose 5-phosphate + D-Xylulose 5-phosphate (R01641, EC 2.2.1.1). Catalysed by transketolase: MYVALT_F_00460.
(7) Sedoheptulose 7-phosphate + D-Glyceraldehyde 3-phosphate <=> D-Erythrose 4-phosphate + D-Fructose 6-phosphate. Reaction R08575. No gene is listed for this step.
(8) D-Erythrose 4-phosphate + D-Xylulose 5-phosphate <=> D-Fructose 6-phosphate + D-Glyceraldehyde 3-phosphate. D-Fructose 6-phosphate + D-Glyceraldehyde 3-phosphate <=> D-Erythrose 4-phosphate + D-Xylulose 5-phosphate (R01067, EC 2.2.1.1). Catalysed by transketolase: MYVALT_F_00460.
(9) D-Fructose 6-phosphate <=> alpha-D-Glucose 6-phosphate. alpha-D-Glucose 6-phosphate <=> D-Fructose 6-phosphate (R13199, EC 5.3.1.9). Catalysed by glucose-6-phosphate isomerase: pgi (MYVALT_F_02890).
(10) alpha-D-Glucose 6-phosphate <=> beta-D-Glucose 6-phosphate (R02739, EC 5.3.1.9). Catalysed by glucose-6-phosphate isomerase: pgi.

Further reactions
- D-Fructose 1,6-bisphosphate <=> D-Glyceraldehyde 3-phosphate. D-Fructose 1,6-bisphosphate <=> Glycerone phosphate + D-Glyceraldehyde 3-phosphate (R01068, EC 4.1.2.13). Catalysed by fructose-bisphosphate aldolase, class II: cbbA (MYVALT_G_01800).
- D-Ribose 5-phosphate <=> 5-Phospho-alpha-D-ribose 1-diphosphate. ATP + D-Ribose 5-phosphate <=> AMP + 5-Phospho-alpha-D-ribose 1-diphosphate (R01049, EC 2.7.6.1). Catalysed by ribose-phosphate pyrophosphokinase: prs (MYVALT_G_01120).
- D-Fructose 1,6-bisphosphate => D-Fructose 6-phosphate. D-Fructose 1,6-bisphosphate + H2O <=> D-Fructose 6-phosphate + Orthophosphate (R00762, EC 3.1.3.11). Catalysed by fructose-1,6-bisphosphatase I: fbp1 (MYVALT_G_02370).
- alpha-D-Glucose 6-phosphate <=> beta-D-Fructose 6-phosphate (R02740, EC 5.3.1.9). Catalysed by glucose-6-phosphate isomerase: pgi.
- alpha-D-Ribose 1-phosphate <=> D-Ribose 5-phosphate (R01057, EC 5.4.2.2). Catalysed by phosphomannomutase / phosphoglucomutase: MYVALT_G_02110.

This pathway is Pentose phosphate pathway - Candidatus Vallotiella hemipterorum.
KEGG pathway vtr00030
Class: Metabolism > Carbohydrate metabolism

The pentose phosphate pathway is a process of glucose turnover that produces NADPH as reducing equivalents and pentoses as essential parts of nucleotides. There are two different phases in the pathway. One is irreversible oxidative phase in which glucose-6P is converted to ribulose-5P by oxidative decarboxylation, and NADPH is generated. The other is reversible non-oxidative phase in which phosphorylated sugars are interconverted to generate xylulose-5P, ribulose-5P, and ribose-5P. Phosphoribosyl pyrophosphate (PRPP) formed from ribose-5P is an activated compound used in the biosynthesis of histidine and purine/pyrimidine nucleotides. This pathway map also shows the Entner-Doudoroff pathway where 6-P-gluconate is dehydrated and then cleaved into pyruvate and glyceraldehyde-3P.

Modules complete in this genome
- PRPP biosynthesis, ribose-5P => PRPP (M00005)
- Entner-Doudoroff pathway, glucose-6P => glyceraldehyde-3P + pyruvate (M00008)
